Teichoic acid biosynthesis - Spirosoma radiotolerans
KEGG pathway srd00552
Organism: Spirosoma radiotolerans (Prokaryotes > Bacteria > Bacteroidota > Spirosoma)
Genes are placed on KEGG's reference pathway by orthology. The organism may not use every step.
Only part of this genome's gene assignments is listed here.
Class: Metabolism > Glycan biosynthesis and metabolism

Reactions:
di-trans,poly-cis-Undecaprenyl diphosphate => di-trans,poly-cis-Undecaprenyl phosphate. di-trans,poly-cis-Undecaprenyl diphosphate + H2O <=> di-trans,poly-cis-Undecaprenyl phosphate + Orthophosphate (R05627, EC 3.6.1.27). Catalysed by undecaprenyl-diphosphatase: SD10_18745; undecaprenyl-diphosphatase: SD10_15615.
UDP-N-acetyl-D-glucosamine + di-trans,poly-cis-Undecaprenyl phosphate => N-Acetyl-alpha-D-glucosaminyl-diphospho-ditrans,octacis-undecaprenol. UDP-N-acetyl-D-glucosamine + di-trans,poly-cis-Undecaprenyl phosphate <=> N-Acetyl-alpha-D-glucosaminyl-diphospho-ditrans,octacis-undecaprenol + UMP (R12859, EC 2.7.8.33). Catalysed by UDP-GlcNAc:undecaprenyl-phosphate/decaprenyl-phosphate GlcNAc-1-phosphate transferase: SD10_08665.
N-Acetyl-alpha-D-glucosaminyl-diphospho-ditrans,octacis-undecaprenol + UDP-N-acetyl-D-mannosamine => N-Acetyl-beta-D-mannosaminyl-(1->4)-N-acetyl-alpha-D-glucosaminyl-diphospho-ditrans,octacis-undecaprenol. UDP-N-acetyl-D-mannosamine + N-Acetyl-alpha-D-glucosaminyl-diphospho-ditrans,octacis-undecaprenol <=> N-Acetyl-beta-D-mannosaminyl-(1->4)-N-acetyl-alpha-D-glucosaminyl-diphospho-ditrans,octacis-undecaprenol + UDP (R06129, EC 2.4.1.187). Catalysed by N-acetylglucosaminyldiphosphoundecaprenol N-acetyl-beta-D-mannosaminyltransferase: SD10_05105, SD10_21305.
